Tetrahydrofolate interconversion in Leptocoma aspasia

Class: One-carbon metabolism. Proteins placed by automatic annotation (unreviewed entries).

Member: glycine hydroxymethyltransferase (EC 2.1.2.1). Genes: Shmt1 (LEPASP_R06774, A0A7L0V2J4)
  (6R)-5,10-methylene-5,6,7,8-tetrahydrofolate + glycine + H2O = (6S)-5,6,7,8-tetrahydrofolate + L-serine [RHEA:15481]
Member: methylenetetrahydrofolate reductase (NADPH) (EC 1.5.1.53); methylenetetrahydrofolate reductase [NAD(P)H] (EC 1.5.1.20). Genes: Mthfr (LEPASP_R05004, A0A7L0UUM8)
  (6S)-5-methyl-5,6,7,8-tetrahydrofolate + NADP(+) = (6R)-5,10-methylene-5,6,7,8-tetrahydrofolate + NADPH + H(+) [RHEA:19817]
Member: methenyltetrahydrofolate cyclohydrolase (EC 3.5.4.9); formate--tetrahydrofolate ligase (EC 6.3.4.3). Genes: Mthfd1 (LEPASP_R09402, A0A7L0VCX4)
  (6R)-5,10-methenyltetrahydrofolate + H2O = (6R)-10-formyltetrahydrofolate + H(+) [RHEA:23700]
  (6S)-5,6,7,8-tetrahydrofolate + formate + ATP = (6R)-10-formyltetrahydrofolate + ADP + phosphate [RHEA:20221]
Other members. Genes: Mthfd1l (LEPASP_R09508, A0A7L0URU9), Shmt2 (LEPASP_R00172, A0A7L0VTM2)
